# Oxidative phosphorylation - Corynebacterium argentoratense
KEGG pathway caz00190
Organism: Corynebacterium argentoratense (Prokaryotes > Bacteria > Actinomycetota > Corynebacterium)
Derived from the reference map by orthology, which does not show that the pathway is active here.
Class: Metabolism > Energy metabolism

[Reactions]
- Succinate + Quinone => Fumarate + Hydroquinone. Quinone + Succinate <=> Hydroquinone + Fumarate (R02164, EC 1.3.5.1). Catalysed by succinate dehydrogenase flavoprotein subunit: sdhA (CARG_00805); succinate dehydrogenase iron-sulfur subunit: CARG_00810; succinate dehydrogenase cytochrome b subunit: CARG_00800.

[Other genes on the map]
- CARG_04640: NADH dehydrogenase [K03885; EC 1.6.5.9]
- CARG_06795: menaquinol-cytochrome C reductase iron-sulfur subunit [K03890; EC 7.1.1.8]
- CARG_06790: menaquinol-cytochrome C reductase cytochrome b subunit [K03891; EC 7.1.1.8]
- CARG_06800: cytochrome C [K03889; EC 7.1.1.8]
- CARG_05075: protoheme IX farnesyltransferase [K02257; EC 2.5.1.141]
- CARG_06810: hypothetical protein [K27109; EC 7.1.1.9]
- CARG_06805: cytochrome B [K02276; EC 7.1.1.9]
- CARG_08180: cytochrome C oxidase subunit I [K02274; EC 7.1.1.9]
- CARG_06815: hypothetical protein [K02275; EC 7.1.1.9]
- CARG_05065: hypothetical protein [K02259; EC 1.17.99.9]
- CARG_06405: F0F1 ATP synthase subunit alpha [K02111; EC 7.1.2.2, 7.2.2.1]
- CARG_06395: ATP synthase subunit beta [K02112; EC 7.1.2.2, 7.2.2.1]
- CARG_06400: F0F1 ATP synthase subunit gamma [K02115]
- CARG_06410: hypothetical protein [K02113]
- CARG_06390: hypothetical protein [K02114]
- CARG_06425: hypothetical protein [K02108]
- CARG_06415: hypothetical protein [K02109]
- CARG_06420: F0F1 ATP synthase subunit C [K02110]
- CARG_08750: inorganic pyrophosphatase [K01507; EC 3.6.1.1]
- CARG_03015: RNA polymerase sigma factor [K22468; EC 2.7.4.34]
- CARG_08765: polyphosphate kinase [K22468; EC 2.7.4.34]

[Modules complete in this genome]
- Cytochrome bc1 complex respiratory unit (M00151)
- Cytochrome c oxidase, prokaryotes (M00155)
- F-type ATPase, prokaryotes and chloroplasts (M00157)
